Glycine, serine and threonine metabolism in Sinomonas humi MUSC 117
Subsystem of EMBL GEMs Sinomonas humi MUSC 117, a genome-scale metabolic model of Sinomonas humi MUSC 117. It holds 3 reactions and 3 genes.
The model file names no subsystems; reactions are grouped by the subsystem or pathway that their identifiers have in BiGG, VMH, KEGG or MetaCyc, so a group may be only a fragment of its pathway.

1. Betaine-aldehyde dehydrogenase, EC 1.2.1.8
   Betaine aldehyde + H2O + Nicotinamide adenine dinucleotide → Glycine betaine + 2 H+ + Nicotinamide adenine dinucleotide - reduced  (cytosol)
   Genes: WP_043124179.1 or WP_043125725.1

2. Glycine-cleavage complex, EC 1.4.4.2
   Glycine + H+ + Lipoylprotein → CO2 + S Aminomethyldihydrolipoylprotein  (cytosol)
   Genes: WP_081998380.1

3. Dihydrolipoamide dehydrogenase
   Nicotinamide adenine dinucleotide + Dihydrolipoyl carrier protein LarG → H+ + Nicotinamide adenine dinucleotide - reduced + Lipoyl carrier protein LarG  (cytosol)